Aminobenzoate degradation in unclassified Veillonellaceae (metagenomic species pangenome msp_1064)
Subsystem of Gut microbiome atlas model msp_1064, a genome-scale metabolic model of unclassified Veillonellaceae (metagenomic species pangenome msp_1064). It holds 4 reactions.
The model file names no subsystems; reactions are grouped by the subsystem or pathway that their identifiers have in BiGG, VMH, KEGG or MetaCyc, so a group may be only a fragment of its pathway.

1. Benzoyl phosphate phosphohydrolase (rxn01034), EC 3.6.1.7
   H2O + Benzoyl phosphate => Phosphate + 2 H+ + Benzoate  (cytosol)

2. Nitrile aminohydrolase (rxn03870), EC 3.5.5.1
   2 H2O + Cyanobenzene <=> NH3 + Benzoate  (cytosol)

3. NADPH:p-benzoquinone oxidoreductase (rxn03558), EC 1.6.5.6, 1.6.5.2
   NADPH + H+ + Chinone => NADP + Quinol  (cytosol)

4. Acylamide aminohydrolase (rxn03869), EC 3.5.1.4
   H2O + Benzamide => NH3 + Benzoate  (cytosol)